One subsystem of EMBL GEMs Paenibacillus sanguinis 2301083 DSM 16941, a genome-scale metabolic model of Paenibacillus sanguinis 2301083 DSM 16941: 5 reactions and 4 genes.
The model file names no subsystems; reactions are grouped by the subsystem or pathway that their identifiers have in BiGG, VMH, KEGG or MetaCyc, so a group may be only a fragment of its pathway.

1. Glucan hydrolysis by beta-1,4- and beta-1,3 glucosidase
   3 H2O + Beta-1,3/1,4-glucan (Barley, n=4, Glc beta1->3,4 Glc) -> 4 D-Glucose  (cytosol)
   Genes: WP_018750784.1 or WP_018751674.1 or WP_018751962.1

2. Glucan hydrolysis by beta-1,4- and beta-1,3 glucosidase
   5 H2O + Beta-1,3/1,4-glucan (Barley, n=6, Glc beta1->3,4 Glc) -> 6 D-Glucose  (cytosol)
   Genes: WP_018750784.1 or WP_018751674.1 or WP_018751962.1

3. Glucan hydrolysis by beta-1,4- and beta-1,3 glucosidase
   249 H2O + Beta-1,3/1,4-glucan (Barley, n=1500, Glc beta1->3,4 Glc) -> 250 Beta-1,3/1,4-glucan (Barley, n=6, Glc beta1->3,4 Glc)  (extracellular space)
   Genes: WP_018752583.1

4. Glucan hydrolysis by beta-1,4- and beta-1,3 glucosidase
   309 H2O + Beta-1,3/1,4-glucan (Barley, n=1500, Glc beta1->3,4 Glc) -> 180 Beta-1,3/1,4-glucan (Barley, n=4, Glc beta1->3,4 Glc) + 130 Beta-1,3/1,4-glucan (Barley, n=6, Glc beta1->3,4 Glc)  (extracellular space)
   Genes: WP_018752583.1

5. Glucan hydrolysis by beta-1,4- and beta-1,3 glucosidase
   374 H2O + Beta-1,3/1,4-glucan (Barley, n=1500, Glc beta1->3,4 Glc) -> 375 Beta-1,3/1,4-glucan (Barley, n=4, Glc beta1->3,4 Glc)  (extracellular space)
   Genes: WP_018752583.1

Subsystem: Glucan Metabolism